Biotin biosynthesis in Actinobacillus suis ATCC 33415

Genome GCF_000739435.1 (Gammaproteobacteria); 6 of 8 orthologous groups present.

- UbiE, Ubiquinone/menaquinone biosynthesis C-methylase UbiE/MenG (COG2226): ASU1_RS00915 (WP_014990989.1, 251 aa), ASU1_RS01990 (WP_005601273.1, 256 aa), ASU1_RS02950 (WP_005622811.1, 251 aa), ASU1_RS07500 (WP_014992158.1, 258 aa), ASU1_RS08565 (WP_014992341.1, 255 aa)
- BioF, 7-keto-8-aminopelargonate synthetase (COG0156; EC 2.3.1.47): ASU1_RS01980 (WP_005601277.1, 387 aa)
  6-carboxyhexanoyl-[ACP] + L-alanine + H(+) = (8S)-8-amino-7-oxononanoate + holo-[ACP] + CO2
- BioA, Adenosylmethionine-8-amino-7-oxononanoate aminotransferase (COG0161; EC 2.6.1.62): ASU1_RS01975 (WP_005597632.1, 432 aa)
  (8S)-8-amino-7-oxononanoate + S-adenosyl-L-methionine = S-adenosyl-4-methylsulfanyl-2-oxobutanoate + (7R,8S)-7,8-diammoniononanoate
- BioD, Dethiobiotin synthetase (COG0132; EC 6.3.3.3): ASU1_RS01995 (WP_005604607.1, 214 aa), ASU1_RS03780 (WP_014991531.1, 239 aa)
  (7R,8S)-7,8-diammoniononanoate + CO2 + ATP = (4R,5S)-dethiobiotin + ADP + phosphate + 3 H(+)
- BioB, Biotin synthase (COG0502; EC 2.8.1.6): ASU1_RS06675 (WP_014992014.1, 336 aa)
  (4R,5S)-dethiobiotin + (sulfur carrier)-SH + 2 reduced [2Fe-2S]-[ferredoxin] + 2 S-adenosyl-L-methionine = (sulfur carrier)-H + biotin + 2 5'-deoxyadenosine + 2 L-methionine + 2 oxidized [2Fe-2S]-[ferredoxin]
- BirA2, Biotin-protein ligase (COG0340; EC 6.3.4.15): ASU1_RS10610 (WP_015674350.1, 256 aa)
  biotin + L-lysyl-[protein] + ATP = N(6)-biotinyl-L-lysyl-[protein] + AMP + diphosphate + H(+)
Not found in this genome: CypX (COG2124), BioW (COG1424)
